Organism: Sus scrofa

Receptors in cell-cell communication lists:
- CCR2: listed by ConnectomeDB2025; inferred from the human pair; PMID 20483750
- CCR6: listed by ConnectomeDB2025; inferred from the human pair; PMID 20483750
- CXCR4 (C-X-C chemokine receptor type 4): listed by ConnectomeDB2025; inferred from the human pair; PMID 23659571

Ligand: LOC404703